A KEGG organism pathway
Organism: Meiothermus taiwanensis (Prokaryotes > Bacteria > Deinococcota > Meiothermus)
Derived from the reference map by orthology, which does not show that the pathway is active here.

Reactions
L-Glutamate => L-Glutamyl 5-phosphate. ATP + L-Glutamate <=> ADP + L-Glutamyl 5-phosphate (R00239, EC 2.7.2.11). Catalysed by glutamate 5-kinase: Mtai_v1c18690.
L-Glutamyl 5-phosphate => L-Glutamate 5-semialdehyde. L-Glutamate 5-semialdehyde + Orthophosphate + NADP+ <=> L-Glutamyl 5-phosphate + NADPH + H+ (R03313, EC 1.2.1.41). Catalysed by glutamate-5-semialdehyde dehydrogenase: Mtai_v1c18700.

The pathway described above: Carbapenem biosynthesis - Meiothermus taiwanensis
KEGG pathway mtai00332
Class: Metabolism > Biosynthesis of other secondary metabolites
